Cysteine biosynthesis in Thermotoga maritima MSB8

Genome GCF_000008545.1 (Thermotogota); 2 of 8 orthologous groups present.

- CysE, Serine acetyltransferase (COG1045; EC 2.3.1.30): TM_RS03410 (WP_004081107.1, 220 aa)
  L-serine + acetyl-CoA = O-acetyl-L-serine + CoA
- CysK, Cysteine synthase (COG0031; EC 2.5.1.47): TM_RS03405 (WP_010865179.1, 291 aa)
  O-acetyl-L-serine + hydrogen sulfide = L-cysteine + acetate
Not found in this genome: CysN (COG2895), MET3 (COG2046), CysC (COG0529), CysH (COG0175), CysJ (COG0369), CysI (COG0155)
